cis-vaccenate biosynthesis

Organism: Quercus lobata
Source: ValleyoakCyc enzyme list, placed on PMN pathways by enzyme name (computationally predicted pathway/genome database)

Identifier: PWY-5973
Synonyms: cis vaccenic acid acid biosynthesis
Pathway class: Unsaturated Fatty Acid Biosynthesis
Linked pathways: a palmitoleoyl-[acp] -> palmitoleate biosynthesis I (from (5Z)-dodec-5-enoate); a cis-vaccenoyl-[acp] -> CDP-diacylglycerol biosynthesis II
Evidence in the reference record: experimental

Summary (from the reference record of this pathway):
The only unsaturated fatty acids found in Escherichia coli, palmitoleate and cis-vaccenate, comprise about one-half the fatty acid content of the organism. The proportion of unsaturated fatty acids is known to increase in Escherichia coli with lower growth temperature, a phenomenon found in most organisms that provides a mechanism for adjusting the lipid phase transition of the membrane phospholipids to differing temperatures. β-ketoacyl-ACP synthase II is the only enzyme that can catalyze the conversion of palmitoleate to cis-vaccenate, and is believed to play a major role in the thermal regulation of fatty acid composition of the membrane phospholipids of Escherichia coli [PMID 6988423]. β-ketoacyl-ACP synthase II is one of three β-ketoacyl-ACP synthases (KAS) in Escherichia coli: β-ketoacyl-ACP synthase I, β-ketoacyl-ACP synthase II and β-ketoacyl-ACP synthase III, encoded by fabB, fabF and fabH, respectively. It has been shown that β-ketoacyl-ACP synthase II is more active at low temperatures (relative to the overall rate of fatty acid synthesis) than at high temperatures [PMID 7002930]. This relative increase results in the production of cis-vaccenate rather than palmitoleate. Furthermore, because the former (but not the later) can be incorporated into both positions of sn-glycerol 3-phosphate, the synthesis of diunsaturated phospholipids occurs and the thermotrophic phase transition of the membrane phospholipids is lowered [PMID 6988423]. Some plant species such as Asclepias syriaca and Dolichandra unguis-cati (Doxantha unguis-cati L.) produce relatively high levels of palmitoleate and cis-vaccenate in their seed oils. The plastidal synthesis of cis-vaccenate from palmitoleate via KASII is thought to be similar to that of the Escherichia coli pathway (in [PMID 20943853]). KAS II enzymes (EC 2.3.1.179) have been characterized in Brassica napus [PMID 11442062] and Spinacia oleracea [PMID 6756317], and a NADH-dependent enoyl-ACP reductase (EC 1.3.1.9) has been characterized in these and several other plant species [PMID 6756317, 1912503, 7075600, 7125663].

Steps:
1. a palmitoleoyl-[acp] + a malonyl-[acp] + H+ => an (11Z)-3-oxooctadec-11-enoyl-[acp] + CO2 + a soluble [acyl-carrier protein] (EC 2.3.1.179; 2.3.1.179-RXN)
   enzyme: 3-oxo-cis-vaccenoyl-[acp] synthase, encoded by QL05P003264, QL05P003283, QL11P002123, QL11P002135, QL11P002141, QL11P011535, QL93P0414_0005, QL93P0414_0021
2. an (11Z)-3-oxooctadec-11-enoyl-[acp] + NADPH + H+ => a (3R,11Z)-3-hydroxyoctadec-11-enoyl-[acp] + NADP+ (EC 1.1.1.100; RXN-9556)
   no enzyme is linked to this step in the database
3. a (3R,11Z)-3-hydroxyoctadec-11-enoyl-[acp] => a (2E,11Z)-octadeca-2,11-dienoyl-[acp] + H2O (EC 4.2.1.59; RXN-9557)
   no enzyme is linked to this step in the database
4. a (2E,11Z)-octadeca-2,11-dienoyl-[acp] + NADH + H+ => a cis-vaccenoyl-[acp] + NAD+ (EC 1.3.1.9; RXN-9558)
   no enzyme is linked to this step in the database
5. a cis-vaccenoyl-[acp] + H2O => cis-vaccenate + a soluble [acyl-carrier protein] + H+ (EC 3.1.2.14; RXN-9555; location: periplasm (sensu Gram-negative Bacteria), cytosol)
   no enzyme is linked to this step in the database

Genes (8): QL05P003264, QL05P003283, QL11P002123, QL11P002135, QL11P002141, QL11P011535, QL93P0414_0005, QL93P0414_0021
